Pathway: Vitamin B6 metabolism - Cricetulus griseus (Chinese hamster)
KEGG pathway cge00750
Organism: Cricetulus griseus (Chinese hamster) (Eukaryotes > Animals > Mammals > Rodents)
Projected from a reference pathway through KEGG orthologs, so not all of it need apply to this organism.
Class: Metabolism > Metabolism of cofactors and vitamins

## Reactions
- 2-Oxo-3-hydroxy-4-phosphobutanoate <=> O-Phospho-4-hydroxy-L-threonine. O-Phospho-4-hydroxy-L-threonine + 2-Oxoglutarate <=> 2-Oxo-3-hydroxy-4-phosphobutanoate + L-Glutamate (R05085, EC 2.6.1.52). Catalysed by phosphoserine aminotransferase: Psat1 (100760751).
- Pyridoxine phosphate => Pyridoxal phosphate. Pyridoxine phosphate + Oxygen <=> Hydrogen peroxide + Pyridoxal phosphate (R00278, EC 1.4.3.5). Catalysed by pyridoxamine 5'-phosphate oxidase: Pnpo (100753308).
- Pyridoxal => Pyridoxal phosphate. ATP + Pyridoxal <=> ADP + Pyridoxal phosphate (R00174, EC 2.7.1.35). Catalysed by pyridoxine kinase: 100751202, Pdxk (100768396).
- Pyridoxal phosphate => Pyridoxal. Pyridoxal phosphate + H2O <=> Pyridoxal + Orthophosphate (R00173, EC 3.1.3.74). Catalysed by pyridoxal phosphatase: Pdxp (100755599); pyridoxal phosphate phosphatase PHOSPHO2: Phospho2 (100764721).
- Pyridoxal => 4-Pyridoxate. Pyridoxal + Oxygen + H2O <=> 4-Pyridoxate + Hydrogen peroxide (R01709, EC 1.2.3.1). Catalysed by aldehyde oxidase: 100759157, 100760212, 100760504, 100765484, 113830655.
- Pyridoxine <=> Pyridoxal. Pyridoxine + Oxygen <=> Pyridoxal + Hydrogen peroxide (R01711, EC 1.4.3.5). Catalysed by pyridoxamine 5'-phosphate oxidase: Pnpo.
- Pyridoxine => Pyridoxine phosphate. ATP + Pyridoxine <=> ADP + Pyridoxine phosphate (R01909, EC 2.7.1.35). Catalysed by pyridoxine kinase: 100751202, Pdxk.
- Pyridoxine phosphate => Pyridoxine. Pyridoxine + Orthophosphate <=> Pyridoxine phosphate + H2O (R01911, EC 3.1.3.74). Catalysed by pyridoxal phosphatase: Pdxp; pyridoxal phosphate phosphatase PHOSPHO2: Phospho2.
- Pyridoxamine phosphate => Pyridoxal phosphate. Pyridoxamine phosphate + H2O + Oxygen <=> Pyridoxal phosphate + Ammonia + Hydrogen peroxide (R00277, EC 1.4.3.5). Catalysed by pyridoxamine 5'-phosphate oxidase: Pnpo.
- Pyridoxamine <=> Pyridoxal. Pyridoxamine + H2O + Oxygen <=> Pyridoxal + Ammonia + Hydrogen peroxide (R01710, EC 1.4.3.5). Catalysed by pyridoxamine 5'-phosphate oxidase: Pnpo.
- Pyridoxamine => Pyridoxamine phosphate. ATP + Pyridoxamine <=> ADP + Pyridoxamine phosphate (R02493, EC 2.7.1.35). Catalysed by pyridoxine kinase: 100751202, Pdxk.
- Pyridoxamine phosphate => Pyridoxamine. Pyridoxamine + Orthophosphate <=> Pyridoxamine phosphate + H2O (R02494, EC 3.1.3.74). Catalysed by pyridoxal phosphatase: Pdxp; pyridoxal phosphate phosphatase PHOSPHO2: Phospho2.
